Organism: Paracoccus haeundaensis. Proteins placed by automatic annotation (unreviewed entries).

Member: fructose-bisphosphate aldolase (EC 4.1.2.13). Genes: FHD67_12870 (A0A5C4R4X2)
  beta-D-fructose 1,6-bisphosphate = D-glyceraldehyde 3-phosphate + dihydroxyacetone phosphate [RHEA:14729]

Pathway: Calvin cycle (carbohydrate biosynthesis) in Paracoccus haeundaensis.
